LPS lipid A biosynthesis in Thermoactinomyces daqus

Class: Bacterial outer membrane biogenesis. Proteins placed by automatic annotation (unreviewed entries).

Member: UDP-N-acetylglucosamine diphosphorylase (EC 2.7.7.23); glucosamine-1-phosphate N-acetyltransferase (EC 2.3.1.157). Genes: glmU (H1164_05970, A0A7W1X966)
  N-acetyl-alpha-D-glucosamine 1-phosphate + UTP + H(+) = UDP-N-acetyl-alpha-D-glucosamine + diphosphate [RHEA:13509]
  alpha-D-glucosamine 1-phosphate + acetyl-CoA = N-acetyl-alpha-D-glucosamine 1-phosphate + CoA + H(+) [RHEA:13725]
